L-phenylalanine biosynthesis in Dendronalium phyllosphericum CENA369

Class: Amino-acid biosynthesis. Proteins placed by automatic annotation (unreviewed entries).

Sub-pathway: phenylpyruvate from prephenate
Step 1 of 1: prephenate dehydratase (EC 4.2.1.51). Genes: pheA (I8752_33955, A0A8J7LKF2)
  prephenate + H(+) = 3-phenylpyruvate + CO2 + H2O [RHEA:21648]
